Organism: Rattus norvegicus (translated from human by orthology)
Evidence: text mining, prediction, high-throughput screens or automatic expansion of pathway diagrams; not curated as such by hand

Text-mined or predicted regulation:
Foxp1 (Forkhead box protein P1) induces transcription of [this gene product] [ExTRI; PMID 20713518]
Myc (Myc proto-oncogene protein) induces transcription of [this gene product] [GEREDB; PMID 7784081]
Tfap2a induces transcription of [this gene product] [ExTRI; PMID 12903198]
Transcription factors without a cited paper, each regulates transcription of [this gene product]: A0A8I5ZMQ8, Fos, Hnf4a, Tfap2c, Tp53 [PAZAR, DoRothEA confidence D]; Egr1 [HOCOMOCO, PAZAR, DoRothEA confidence C]; Prox1 [ReMap, DoRothEA confidence D]

Target: A6HYH3
Identifier: A6HYH3